Clusters of the STRING functional association network
Organism: Bordetella hinzii

Mostly uncharacterized, incl. glycyl-tRNA aminoacylation, and Transcription regulator TrmB, N-terminal: AKQ54455.1, AKQ54701.1, AKQ55286.1, AKQ55396.1, stp_2, phnB1_1, AKQ55399.1, AKQ55400.1, AKQ55533.1, AKQ55582.1, smc_1, AKQ55799.1, slyX, AKQ55805.1, AKQ56486.1, AKQ56487.1, glyQ, glyS, plsC_1, AKQ57130.1, gltC_13, ifcA, AKQ57133.1, AKQ57134.1, AKQ57167.1, AKQ57642.1, pdaA, AKQ57644.1, AKQ57645.1, AKQ57646.1, AKQ57687.1
Mostly uncharacterized, incl. Nucleus, and PhnB-like: AKQ54701.1, AKQ55396.1, stp_2, phnB1_1, AKQ55399.1, AKQ55400.1, AKQ55582.1, smc_1, AKQ55799.1, slyX, AKQ55805.1, AKQ56486.1, AKQ56487.1, AKQ57642.1, pdaA, AKQ57644.1, AKQ57645.1, AKQ57646.1
Mixed, incl. Nucleus, and PhnB-like: AKQ54701.1, AKQ55396.1, stp_2, phnB1_1, AKQ55399.1, AKQ55400.1, AKQ55582.1, smc_1, AKQ55799.1, slyX, AKQ55805.1, AKQ56486.1, AKQ56487.1
Mixed, incl. Methyltransferase complex, and Sister chromatid cohesion: AKQ55399.1, AKQ55400.1, smc_1, AKQ55799.1, AKQ56486.1, AKQ56487.1
Mixed, incl. Fatty acid hydroxylase, and Tetracyclin repressor-like, C-terminal domain: AKQ57642.1, pdaA, AKQ57644.1, AKQ57645.1, AKQ57646.1
Mixed, incl. glycyl-tRNA aminoacylation, and Transcription regulator TrmB, N-terminal: AKQ54455.1, AKQ55286.1, AKQ55533.1, glyQ, glyS, plsC_1, AKQ57130.1, gltC_13, ifcA, AKQ57133.1, AKQ57134.1, AKQ57167.1, AKQ57687.1
Mixed, incl. Transcription regulator TrmB, N-terminal, and tRNA endonuclease-like domain superfamily: AKQ54455.1, AKQ55286.1, AKQ55533.1, ifcA, AKQ57133.1, AKQ57167.1, AKQ57687.1
glycyl-tRNA aminoacylation, and Phosphate acyltransferases: glyQ, glyS, plsC_1, AKQ57130.1, gltC_13
Mixed, incl. Tetratricopeptide repeat, and Putative exonuclease, RdgC: rdgC_1, AKQ55070.1, AKQ55892.1, AKQ55893.1, AKQ55894.1
O-Antigen nucleotide sugar biosynthesis, and Glycosyl transferases group 1: AKQ53447.1, tuaH, rebM, AKQ53454.1, rfbB_1, AKQ53456.1, AKQ53457.1, pglF, wcaJ_1, arnB, AKQ53464.1, wbpI, wbpE, wbpD_1, gfo, AKQ53500.1, rfbB_2, rfbD, rmlA1, rfbC, rfaC, strE, tagO, wbpA_1, wbpP, murJ_1, pglH_1, pglH_2, epsF_2, pglA, algC, pglI, gtaB, pimB, AKQ54972.1, wbpA_2, rfaF, rfaG, icaB_1, epsD_1, sunS, icaB_2, epsD_2, AKQ57599.1, tuaD
O-Antigen nucleotide sugar biosynthesis, and Glycosyl transferase 4-like domain: AKQ53447.1, tuaH, rebM, AKQ53454.1, rfbB_1, AKQ53456.1, AKQ53457.1, pglF, wcaJ_1, arnB, AKQ53464.1, wbpI, wbpE, wbpD_1, gfo, rfbB_2, rfbD, rmlA1, rfbC, strE, algC, gtaB, AKQ54972.1, tuaD
O-Antigen nucleotide sugar biosynthesis, and Alpha-D-phosphohexomutase, C-terminal: tuaH, rebM, AKQ53454.1, rfbB_1, AKQ53456.1, AKQ53457.1, rfbB_2, rfbD, rmlA1, rfbC, strE, algC, gtaB, AKQ54972.1, tuaD
Polyketide sugar unit biosynthesis, and UDP binding domain: rfbB_2, rfbD, rmlA1, rfbC, AKQ54972.1, tuaD
Galactose metabolism: tuaH, AKQ53454.1, rfbB_1, AKQ53456.1, AKQ53457.1
Mixed, incl. Inositol metabolic process, and Serine O-acyltransferase activity: AKQ53464.1, wbpI, wbpE, wbpD_1, gfo
Mixed, incl. Methyltransferase HemK-like, and Peptide chain release factor: prfA, prmC, grxD, pth, ychF
Glycosyl transferase, family 1, and Lipopolysaccharide biosynthetic process: AKQ53500.1, rfaC, tagO, wbpA_1, wbpP, murJ_1, pglH_1, pglH_2, epsF_2, pglA, pglI, pimB, wbpA_2, rfaF, rfaG, icaB_1, epsD_1, sunS, icaB_2, epsD_2, AKQ57599.1
Mixed, incl. Glycosyl transferase, family 1, and UDP-N-acetyl-D-mannosamine/glucosamine dehydrogenase: tagO, wbpA_1, wbpP, murJ_1, pglH_1, pglH_2, epsF_2, pglA, pglI, pimB, wbpA_2, AKQ57599.1
Glycosyl transferase, family 1: murJ_1, pglH_1, pglH_2, epsF_2, pglA
NodB homology domain, and Glycosyl transferase 4-like: icaB_1, epsD_1, sunS, icaB_2, epsD_2
Mixed, incl. Nucleotide-diphospho-sugar transferases, and O-Antigen ligase: AKQ54966.1, ywqD, AKQ54968.1, AKQ54969.1, AKQ54970.1, bcsA_1, oatA, AKQ54974.1, AKQ54975.1, fdhL_2, AKQ54977.1, AKQ54978.1, tagA, AKQ54980.1, wcaJ_2, algA
Mixed, incl. Glycosyltransferase 2-like, and O-Antigen ligase: AKQ54966.1, ywqD, AKQ54968.1, AKQ54969.1, AKQ54970.1, bcsA_1, oatA, AKQ54978.1, wcaJ_2, algA
Mixed, incl. CoA-binding domain, and Guanylyltransferase activity: AKQ54966.1, ywqD, AKQ54978.1, wcaJ_2, algA
Glycosyltransferase 2-like, and O-Antigen ligase: AKQ54968.1, AKQ54969.1, AKQ54970.1, bcsA_1, oatA
Mixed, incl. SGNH hydrolase-type esterase domain, and Enterobacterial common antigen metabolic process: AKQ54974.1, AKQ54975.1, fdhL_2, AKQ54977.1, tagA, AKQ54980.1
Mixed, incl. Glycosyltransferase Family 4, and UDP-N-acetylglucosamine 2-epimerase: AKQ57168.1, ykvP, kanF_1, AKQ57171.1, hepC, AKQ57173.1, AKQ57174.1, kanF_2, wbpA_3, wecB
Mixed, incl. UDP-N-acetylglucosamine 2-epimerase, and Glycosyl transferases group 1: hepC, AKQ57174.1, kanF_2, wbpA_3, wecB
Mixed, incl. mRNA processing, and K Homology domain, type 2: recO, era, rnc, lepB, lepA
Mixed, incl. Polysaccharide transport, and ABC-2 type transporter: tagH_1, tagG, cusF, yncA_1, AKQ54036.1, osmB, vrg-6, AKQ54539.1, AKQ54771.1, AKQ54783.1, AKQ55381.1, tviD, AKQ55573.1, AKQ55574.1, kpsM_1, kpsT_1, wcbD, epsF_3, AKQ55579.1, wcbC, AKQ55825.1, osmY_2-2, AKQ55828.1, AKQ56104.1, AKQ56105.1, ycgE, yjmC_2, ywiE, AKQ56188.1, ygdR, yiaH, AKQ56482.1, AKQ56491.1, AKQ56492.1, osmY_1, AKQ56871.1, AKQ57178.1, kpsT_2, kpsM_2, AKQ57181.1, AKQ57194.1, AKQ57195.1, AKQ57196.1, rbtD, AKQ57305.1, tagH_2, AKQ57491.1
Mixed, incl. Polysaccharide transport, and ABC-2 type transporter: tagH_1, tagG, yncA_1, AKQ54036.1, vrg-6, AKQ54539.1, AKQ55381.1, tviD, AKQ55573.1, AKQ55574.1, kpsM_1, kpsT_1, wcbD, epsF_3, AKQ55579.1, wcbC, AKQ55825.1, osmY_2-2, AKQ55828.1, AKQ56104.1, AKQ56105.1, yjmC_2, ywiE, AKQ56188.1, ygdR, yiaH, AKQ56491.1, AKQ56492.1, osmY_1, AKQ56871.1, AKQ57178.1, kpsT_2, kpsM_2, AKQ57181.1, AKQ57194.1, AKQ57195.1, AKQ57196.1, rbtD, tagH_2, AKQ57491.1
Mixed, incl. Polysaccharide transport, and ABC-2 type transporter: tagH_1, tagG, vrg-6, AKQ54539.1, AKQ55381.1, tviD, AKQ55573.1, AKQ55574.1, kpsM_1, kpsT_1, wcbD, epsF_3, AKQ55579.1, wcbC, AKQ56104.1, AKQ56105.1, yjmC_2, ywiE, AKQ56188.1, ygdR, yiaH, AKQ56491.1, AKQ56492.1, osmY_1, AKQ56871.1, AKQ57178.1, kpsT_2, kpsM_2, AKQ57181.1, AKQ57194.1, AKQ57195.1, AKQ57196.1, rbtD, tagH_2, AKQ57491.1
Mixed, incl. ABC-2 type transporter, and Polysaccharide transport: tagH_1, tagG, kpsM_1, kpsT_1, wcbD, epsF_3, AKQ55579.1, wcbC, AKQ57178.1, kpsT_2, kpsM_2, AKQ57181.1, tagH_2, AKQ57491.1
Peptidyl-tyrosine modification, and ABC-2 type transporter: kpsM_1, kpsT_1, wcbD, AKQ57178.1, kpsT_2, kpsM_2
Mixed, incl. YjbJ superfamily, and Ysc84 actin-binding domain: vrg-6, AKQ54539.1, AKQ55381.1, tviD, AKQ55573.1, AKQ55574.1, AKQ56104.1, AKQ56105.1, yjmC_2, ywiE, AKQ56188.1, ygdR, yiaH, AKQ56491.1, AKQ56492.1, osmY_1, AKQ56871.1
Mixed, incl. Electron transporter, transferring electrons within the cyclic electron transport pathway of photosynthesis activity, and YjbJ superfamily: vrg-6, AKQ55381.1, tviD, AKQ55573.1, AKQ55574.1, yjmC_2, ywiE, AKQ56188.1, ygdR, AKQ56491.1, AKQ56492.1, osmY_1
Mixed, incl. YjbJ superfamily, and Transport-associated and nodulation domain, bacteria: AKQ55381.1, ygdR, AKQ56491.1, AKQ56492.1, osmY_1
Mixed, incl. Glycine zipper 2TM domain, and MerR-type HTH domain: cusF, osmB, ycgE, AKQ56482.1, AKQ57305.1
Mixed, incl. Cellulose metabolic process, and Alginic acid metabolic process: AKQ53989.1, AKQ53991.1, kipR_2, AKQ53993.1, bbsF_3, echA8_2, AKQ53996.1, acsD, AKQ54984.1, soj, bcsA, bcsB_1, bcsB_2, bcsZ, acsC, wssF, wssG, patA_1, algX, AKQ57216.1
Cellulose metabolic process, and Alginic acid metabolic process: acsD, AKQ54984.1, soj, bcsA, bcsB_1, bcsB_2, bcsZ, acsC, wssF, wssG, patA_1, algX
Cellulose metabolic process: acsD, bcsA, bcsB_1, bcsB_2, bcsZ, acsC
